Lysine biosynthesis - Candidatus Sulfuricurvum sp. RIFRC-1
KEGG pathway sulr00300
Organism: Candidatus Sulfuricurvum sp. RIFRC-1 (Prokaryotes > Bacteria > Campylobacterota > Sulfuricurvum)
Projected from a reference pathway through KEGG orthologs, so not all of it need apply to this organism.
Class: Metabolism > Amino acid metabolism

## Lysine biosynthesis, succinyl-DAP pathway, aspartate => lysine (module M00016, complete in this genome)
(1) L-Aspartate => 4-Phospho-L-aspartate. ATP + L-Aspartate <=> ADP + 4-Phospho-L-aspartate (R00480, EC 2.7.2.4). Catalysed by aspartate kinase: B649_03015.
(2) 4-Phospho-L-aspartate => L-Aspartate 4-semialdehyde. L-Aspartate 4-semialdehyde + Orthophosphate + NADP+ <=> 4-Phospho-L-aspartate + NADPH + H+ (R02291, EC 1.2.1.11). Catalysed by aspartate-semialdehyde dehydrogenase: B649_09850.
(3) L-Aspartate 4-semialdehyde => (2S,4S)-4-Hydroxy-2,3,4,5-tetrahydrodipicolinate. L-Aspartate 4-semialdehyde + Pyruvate <=> (2S,4S)-4-Hydroxy-2,3,4,5-tetrahydrodipicolinate + H2O (R10147, EC 4.3.3.7). Catalysed by 4-hydroxy-tetrahydrodipicolinate synthase: B649_07485.
(4) (2S,4S)-4-Hydroxy-2,3,4,5-tetrahydrodipicolinate => 2,3,4,5-Tetrahydrodipicolinate. 2,3,4,5-Tetrahydrodipicolinate + NAD+ + H2O <=> (2S,4S)-4-Hydroxy-2,3,4,5-tetrahydrodipicolinate + NADH + H+ (R04198, EC 1.17.1.8). Catalysed by 4-hydroxy-tetrahydrodipicolinate reductase: B649_00935. Alternatively: 2,3,4,5-Tetrahydrodipicolinate + NADP+ + H2O <=> (2S,4S)-4-Hydroxy-2,3,4,5-tetrahydrodipicolinate + NADPH + H+ (R04199, EC 1.17.1.8). Catalysed by 4-hydroxy-tetrahydrodipicolinate reductase: B649_00935.
(5) 2,3,4,5-Tetrahydrodipicolinate => N-Succinyl-2-L-amino-6-oxoheptanedioate. Succinyl-CoA + 2,3,4,5-Tetrahydrodipicolinate + H2O <=> CoA + N-Succinyl-2-L-amino-6-oxoheptanedioate (R04365, EC 2.3.1.117). Catalysed by 2,3,4,5-tetrahydropyridine-2,6-dicarboxylate N-succinyltransferase: B649_05590.
(6) N-Succinyl-2-L-amino-6-oxoheptanedioate <=> N-Succinyl-LL-2,6-diaminoheptanedioate. N-Succinyl-LL-2,6-diaminoheptanedioate + 2-Oxoglutarate <=> N-Succinyl-2-L-amino-6-oxoheptanedioate + L-Glutamate (R04475, EC 2.6.1.17). Catalysed by acetylornithine/N-succinyldiaminopimelate aminotransferase: B649_04105.
(7) N-Succinyl-LL-2,6-diaminoheptanedioate => LL-2,6-Diaminoheptanedioate. N-Succinyl-LL-2,6-diaminoheptanedioate + H2O <=> Succinate + LL-2,6-Diaminoheptanedioate (R02734, EC 3.5.1.18). Catalysed by succinyl-diaminopimelate desuccinylase: B649_08645.
(8) LL-2,6-Diaminoheptanedioate <=> meso-2,6-Diaminoheptanedioate (R02735, EC 5.1.1.7). Catalysed by diaminopimelate epimerase: B649_00440.
(9) meso-2,6-Diaminoheptanedioate => L-Lysine. meso-2,6-Diaminoheptanedioate <=> L-Lysine + CO2 (R00451, EC 4.1.1.20). Catalysed by diaminopimelate decarboxylase: B649_09175.

## Further reactions
meso-2,6-Diaminoheptanedioate => UDP-N-acetylmuramoyl-L-alanyl-gamma-D-glutamyl-meso-2,6-diaminopimelate. ATP + UDP-N-acetylmuramoyl-L-alanyl-D-glutamate + meso-2,6-Diaminoheptanedioate <=> ADP + Orthophosphate + UDP-N-acetylmuramoyl-L-alanyl-gamma-D-glutamyl-meso-2,6-diaminopimelate (R02788, EC 6.3.2.13). Catalysed by UDP-N-acetylmuramoyl-L-alanyl-D-glutamate--2,6-diaminopimelate ligase: B649_10795.
UDP-N-acetylmuramoyl-L-alanyl-gamma-D-glutamyl-meso-2,6-diaminopimelate => UDP-N-acetylmuramoyl-L-alanyl-D-glutamyl-6-carboxy-L-lysyl-D-alanyl-D-alanine. ATP + UDP-N-acetylmuramoyl-L-alanyl-gamma-D-glutamyl-meso-2,6-diaminopimelate + D-Alanyl-D-alanine <=> ADP + Orthophosphate + UDP-N-acetylmuramoyl-L-alanyl-D-glutamyl-6-carboxy-L-lysyl-D-alanyl-D-alanine (R04617, EC 6.3.2.10). Catalysed by UDP-N-acetylmuramoyl-tripeptide--D-alanyl-D-alanine ligase: B649_07435.
L-Homoserine <=> L-Aspartate 4-semialdehyde. L-Homoserine + NAD+ <=> L-Aspartate 4-semialdehyde + NADH + H+ (R01773, EC 1.1.1.3). Catalysed by homoserine dehydrogenase: B649_10840.
L-Homoserine <=> L-Aspartate 4-semialdehyde. L-Homoserine + NADP+ <=> L-Aspartate 4-semialdehyde + NADPH + H+ (R01775, EC 1.1.1.3). Catalysed by homoserine dehydrogenase: B649_10840.

## Modules complete in this genome
Lysine biosynthesis, succinyl-DAP pathway, aspartate => lysine (M00016)
